MapMan bin: RNA biosynthesis > organelle machinery > RNA polymerase activities > plastid-encoded RNA polymerase (PEP) complex > regulatory co-factor components > component TAC18
Species: Erigeron canadensis
Database: MapMan bin assignment (PLAZA 5.0)
Identifier: 15.6.1.2.3.8
Parent bin: RNA biosynthesis > organelle machinery > RNA polymerase activities > plastid-encoded RNA polymerase (PEP) complex > regulatory co-factor components

Genes assigned to this bin (1):
- ECA240G2609
